Menaquinone biosynthesis in Planococcus maitriensis

Class: Quinol/quinone metabolism. Proteins placed by automatic annotation (unreviewed entries).

Sub-pathway: menaquinol from 1,4-dihydroxy-2-naphthoate
Step 1 of 2: 1,4-dihydroxy-2-naphthoate polyprenyltransferase (EC 2.5.1.74). Genes: menA (DP119_14060, A0A365K182)
  an all-trans-polyprenyl diphosphate + 1,4-dihydroxy-2-naphthoate + H(+) = a 2-demethylmenaquinol + CO2 + diphosphate [RHEA:26478]
Step 2 of 2: demethylmenaquinone methyltransferase (EC 2.1.1.163). Genes: menG (DP119_05785, A0A365KC27)
  a 2-demethylmenaquinol + S-adenosyl-L-methionine = a menaquinol + S-adenosyl-L-homocysteine + H(+) [RHEA:42640]

Not placed at a step:
Member: o-succinylbenzoate synthase (EC 4.2.1.113). Genes: menC (DP119_10430, A0A365K3I9)
  (1R,6R)-6-hydroxy-2-succinyl-cyclohexa-2,4-diene-1-carboxylate = 2-succinylbenzoate + H2O [RHEA:10196]
Member: o-succinylbenzoate--CoA ligase (EC 6.2.1.26). Genes: menE (DP119_14085, A0A365K1I7)
  2-succinylbenzoate + ATP + CoA = 2-succinylbenzoyl-CoA + AMP + diphosphate [RHEA:17009]
Member: 2-succinyl-5-enolpyruvyl-6-hydroxy-3-cyclohexene-1-carboxylic-acid synthase (EC 2.2.1.9). Genes: menD (DP119_14070, A0A365K0V4)
  isochorismate + 2-oxoglutarate + H(+) = 5-enolpyruvoyl-6-hydroxy-2-succinyl-cyclohex-3-ene-1-carboxylate + CO2 [RHEA:25593]
Member: 2-succinyl-6-hydroxy-2,4-cyclohexadiene-1-carboxylate synthase (EC 4.2.99.20). Genes: menH (DP119_14075, A0A365K1A4)
  5-enolpyruvoyl-6-hydroxy-2-succinyl-cyclohex-3-ene-1-carboxylate = (1R,6R)-6-hydroxy-2-succinyl-cyclohexa-2,4-diene-1-carboxylate + pyruvate [RHEA:25597]
Member: 1,4-dihydroxy-2-naphthoyl-CoA synthase (EC 4.1.3.36). Genes: menB (DP119_14080, A0A365K0W1)
  2-succinylbenzoyl-CoA + H(+) = 1,4-dihydroxy-2-naphthoyl-CoA + H2O [RHEA:26562]
Other members. Genes: menC (DP119_14090, A0A365K0S3)
